DNA replication - Aestuariibaculum sp. YM273
KEGG pathway aest03030
Organism: Aestuariibaculum sp. YM273 (Prokaryotes > Bacteria > Bacteroidota > Aestuariibaculum)
Derived from the reference map by orthology, which does not show that the pathway is active here.
Class: Genetic Information Processing > Replication and repair

Genes
RBH94_01560: 3'-5' exonuclease [K02342; EC 2.7.7.7]
RBH94_14805: 3'-5' exonuclease [K02342; EC 2.7.7.7]
RBH94_15585: exonuclease domain-containing protein [K02342; EC 2.7.7.7]
dnaE (RBH94_04075): DNA polymerase III subunit alpha [K02337; EC 2.7.7.7]
dnaE (RBH94_07625): DNA polymerase III subunit alpha [K02337; EC 2.7.7.7]
dnaX (RBH94_13230): DNA polymerase III subunit gamma/tau [K02343; EC 2.7.7.7]
holB (RBH94_05670): DNA polymerase III subunit delta' [K02341; EC 2.7.7.7]
holA (RBH94_11520): DNA polymerase III subunit delta [K02340; EC 2.7.7.7]
dnaN (RBH94_14865): DNA polymerase III subunit beta [K02338; EC 2.7.7.7]
dnaB (RBH94_00175): replicative DNA helicase [K02314; EC 5.6.2.3]
dnaG (RBH94_08180): DNA primase [K02316; EC 2.7.7.101]
ssb (RBH94_04495): single-stranded DNA-binding protein [K03111]
ssb (RBH94_06835): single-stranded DNA-binding protein [K03111]
RBH94_06375: ribonuclease H family protein [K03469; EC 3.1.26.4]
RBH94_08425: ribonuclease H family protein [K03469; EC 3.1.26.4]
RBH94_09060: ribonuclease HII [K03470; EC 3.1.26.4]
polA (RBH94_07195): DNA polymerase I [K02335; EC 2.7.7.7]
ligA (RBH94_16030): NAD-dependent DNA ligase LigA [K01972; EC 6.5.1.2]
